A KEGG organism pathway
Organism: Flagellimonas rhodophyticola (Prokaryotes > Bacteria > Bacteroidota > Flagellimonas)
The steps and any description are KEGG's general ones. This genome's genes are matched to them by orthology.
Only part of this genome's gene assignments is listed here.

## Reaction sequence 1 (genes listed for only part of it)
Step 1: Pyruvate => (R)-2-Methylmalate. Reaction R07399.
Step 2: (R)-2-Methylmalate <=> 2-Methylmaleate. (R)-2-Methylmalate <=> 2-Methylmaleate + H2O (R03896, EC 4.2.1.35). Catalysed by 3-isopropylmalate/(R)-2-methylmalate dehydratase small subunit: leuD (ACOKFG_12370).
Step 3: 2-Methylmaleate <=> D-erythro-3-Methylmalate. 2-Methylmaleate + H2O <=> D-erythro-3-Methylmalate (R03898, EC 4.2.1.35). Catalysed by 3-isopropylmalate/(R)-2-methylmalate dehydratase small subunit: leuD.
Step 4: D-erythro-3-Methylmalate <=> 2-Oxobutanoate. 2-Oxobutanoate + CO2 + NADH + H+ <=> D-erythro-3-Methylmalate + NAD+ (R00994, EC 1.1.1.85). Catalysed by 3-isopropylmalate dehydrogenase: leuB (ACOKFG_12380).

## Further reactions
  Pyruvate => (S)-2-Acetolactate. (S)-2-Acetolactate + CO2 <=> 2 Pyruvate (R00226, EC 2.2.1.6). Catalysed by acetolactate synthase I/II/III large subunit: ilvB (ACOKFG_12425); acetolactate synthase I/III small subunit: ilvN (ACOKFG_12415).
  Itaconate <=> Itaconyl-CoA. ATP + Itaconate + CoA <=> ADP + Orthophosphate + Itaconyl-CoA (R02404, EC 6.2.1.5). Catalysed by succinyl-CoA synthetase alpha subunit: sucD (ACOKFG_11250); succinyl-CoA synthetase beta subunit: sucC (ACOKFG_14555).

The pathway described above: C5-Branched dibasic acid metabolism - Flagellimonas rhodophyticola
KEGG pathway frh00660
Class: Metabolism > Carbohydrate metabolism

## Modules complete in this genome
  Isoleucine biosynthesis, pyruvate => 2-oxobutanoate (M00535)
